MapMan bin: Vesicle trafficking > exocytic trafficking > Exocyst complex > component SEC8
Species: Saccharum spontaneum
Database: MapMan bin assignment (PLAZA 5.0)
Identifier: 22.5.1.5
Parent bin: Vesicle trafficking > exocytic trafficking > Exocyst complex

Genes assigned to this bin (7):
Sspon.02G0000190-2B Sspon.02G0000190-3D Sspon.02G0001440-1A Sspon.02G0000190-1A Sspon.02G0033700-1B Sspon.02G0033700-2C Sspon.02G0000190-1P
